1,4-dihydroxy-2-naphthoate biosynthesis in Flagellimonas hadalis

Class: Quinol/quinone metabolism. Proteins placed by automatic annotation (unreviewed entries).

Sub-pathway: 1,4-dihydroxy-2-naphthoate from chorismate
Step 2 of 7: 2-succinyl-5-enolpyruvyl-6-hydroxy-3-cyclohexene-1-carboxylic-acid synthase (EC 2.2.1.9). Genes: menD (FOT42_001175, A0A5N5IY26)
  isochorismate + 2-oxoglutarate + H(+) = 5-enolpyruvoyl-6-hydroxy-2-succinyl-cyclohex-3-ene-1-carboxylate + CO2 [RHEA:25593]
Step 6 of 7: 1,4-dihydroxy-2-naphthoyl-CoA synthase (EC 4.1.3.36). Genes: menB (FOT42_002165, A0A5N5IYP6)
  2-succinylbenzoyl-CoA + H(+) = 1,4-dihydroxy-2-naphthoyl-CoA + H2O [RHEA:26562]
